# Terpenoid backbone biosynthesis - Peribacillus asahii
KEGG pathway pasa00900
Organism: Peribacillus asahii (Prokaryotes > Bacteria > Bacilli > Peribacillus)
Projected from a reference pathway through KEGG orthologs, so not all of it need apply to this organism.
Class: Metabolism > Metabolism of terpenoids and polyketides

Terpenoids, also known as isoprenoids, are a large class of natural products consisting of isoprene (C5) units. There are two biosynthetic pathways, the mevalonate pathway and the non-mevalonate pathway or the MEP/DOXP pathway, for the terpenoid building blocks: isopentenyl diphosphate (IPP) and dimethylallyl diphosphate (DMAPP). The action of prenyltransferases then generates higher-order building blocks: geranyl diphosphate (GPP), farsenyl diphosphate (FPP), and geranylgeranyl diphosphate (GGPP), which are the precursors of monoterpenoids (C10), sesquiterpenoids (C15), and diterpenoids (C20), respectively. Condensation of these building blocks gives rise to the precursors of sterols (C30) and carotenoids (C40). The MEP/DOXP pathway is absent in higher animals and fungi, but in green plants the MEP/DOXP and mevalonate pathways co-exist in separate cellular compartments. The MEP/DOXP pathway, operating in the plastids, is responsible for the formation of essential oil monoterpenes and linalyl acetate, some sesquiterpenes, diterpenes, and carotenoids and phytol. The mevalonate pathway, operating in the cytosol, gives rise to triterpenes, sterols, and most sesquiterpenes.

C5 isoprenoid biosynthesis, non-mevalonate pathway (module M00096, complete in this genome)
1. D-Glyceraldehyde 3-phosphate + Pyruvate <=> 1-Deoxy-D-xylulose 5-phosphate. Pyruvate + D-Glyceraldehyde 3-phosphate <=> 1-Deoxy-D-xylulose 5-phosphate + CO2 (R05636, EC 2.2.1.7). Catalysed by 1-deoxy-D-xylulose-5-phosphate synthase: dxs (BAOM_3659).
2. 1-Deoxy-D-xylulose 5-phosphate => 2-C-Methyl-D-erythritol 4-phosphate. 2-C-Methyl-D-erythritol 4-phosphate + NADP+ <=> 1-Deoxy-D-xylulose 5-phosphate + NADPH + H+ (R05688, EC 1.1.1.267). Catalysed by 1-deoxy-D-xylulose-5-phosphate reductoisomerase: dxr (BAOM_1696).
3. 2-C-Methyl-D-erythritol 4-phosphate => 4-(Cytidine 5'-diphospho)-2-C-methyl-D-erythritol. 2-C-Methyl-D-erythritol 4-phosphate + CTP <=> 4-(Cytidine 5'-diphospho)-2-C-methyl-D-erythritol + Diphosphate (R05633, EC 2.7.7.60). Catalysed by 2-C-methyl-D-erythritol 4-phosphate cytidylyltransferase: ispD (BAOM_0111).
4. 4-(Cytidine 5'-diphospho)-2-C-methyl-D-erythritol => 2-Phospho-4-(cytidine 5'-diphospho)-2-C-methyl-D-erythritol. 4-(Cytidine 5'-diphospho)-2-C-methyl-D-erythritol + ATP <=> 2-Phospho-4-(cytidine 5'-diphospho)-2-C-methyl-D-erythritol + ADP (R05634, EC 2.7.1.148). Catalysed by 4-diphosphocytidyl-2-C-methyl-D-erythritol kinase: ispE (BAOM_0050).
5. 2-Phospho-4-(cytidine 5'-diphospho)-2-C-methyl-D-erythritol => 2-C-Methyl-D-erythritol 2,4-cyclodiphosphate. 2-Phospho-4-(cytidine 5'-diphospho)-2-C-methyl-D-erythritol <=> 2-C-Methyl-D-erythritol 2,4-cyclodiphosphate + CMP (R05637, EC 4.6.1.12). Catalysed by 2-C-methyl-D-erythritol 2,4-cyclodiphosphate synthase: ispF (BAOM_0112).
6. 2-C-Methyl-D-erythritol 2,4-cyclodiphosphate => 1-Hydroxy-2-methyl-2-butenyl 4-diphosphate. 2-C-Methyl-D-erythritol 2,4-cyclodiphosphate + 2 Reduced ferredoxin <=> 1-Hydroxy-2-methyl-2-butenyl 4-diphosphate + H2O + 2 Oxidized ferredoxin (R08689, EC 1.17.7.1). Catalysed by (E)-4-hydroxy-3-methylbut-2-enyl-diphosphate synthase: BAOM_3796. Alternatively: 1-Hydroxy-2-methyl-2-butenyl 4-diphosphate + H2O + Oxidized flavodoxin <=> 2-C-Methyl-D-erythritol 2,4-cyclodiphosphate + Reduced flavodoxin (R10859, EC 1.17.7.3). Catalysed by (E)-4-hydroxy-3-methylbut-2-enyl-diphosphate synthase: BAOM_3796.
7. 1-Hydroxy-2-methyl-2-butenyl 4-diphosphate => Isopentenyl diphosphate. 1-Hydroxy-2-methyl-2-butenyl 4-diphosphate + 2 Reduced ferredoxin + 2 H+ <=> Isopentenyl diphosphate + 2 Oxidized ferredoxin + H2O (R05884, EC 1.17.7.4). Catalysed by 4-hydroxy-3-methylbut-2-en-1-yl diphosphate reductase: BAOM_3806.
8. Isopentenyl diphosphate <=> Dimethylallyl diphosphate (R01123, EC 5.3.3.2). Catalysed by isopentenyl-diphosphate Delta-isomerase: idi (BAOM_3546).

C10-C20 isoprenoid biosynthesis, bacteria (module M00364, complete in this genome)
1. Dimethylallyl diphosphate + Isopentenyl diphosphate => Geranyl diphosphate. Dimethylallyl diphosphate + Isopentenyl diphosphate <=> Diphosphate + Geranyl diphosphate (R01658, EC 2.5.1.1). Catalysed by geranylgeranyl diphosphate synthase, type II: BAOM_3660.
2. Geranyl diphosphate + Isopentenyl diphosphate => trans,trans-Farnesyl diphosphate. Geranyl diphosphate + Isopentenyl diphosphate <=> Diphosphate + trans,trans-Farnesyl diphosphate (R02003, EC 2.5.1.10). Catalysed by geranylgeranyl diphosphate synthase, type II: BAOM_3660.
3. trans,trans-Farnesyl diphosphate + Isopentenyl diphosphate => Geranylgeranyl diphosphate. trans,trans-Farnesyl diphosphate + Isopentenyl diphosphate <=> Diphosphate + Geranylgeranyl diphosphate (R02061, EC 2.5.1.29). Catalysed by geranylgeranyl diphosphate synthase, type II: BAOM_3660.

Further reactions
Acetyl-CoA <=> Acetoacetyl-CoA. 2 Acetyl-CoA <=> CoA + Acetoacetyl-CoA (R00238, EC 2.3.1.9). Catalysed by acetyl-CoA C-acetyltransferase: BAOM_4770, BAOM_4901, BAOM_0261, BAOM_1351, BAOM_1763, BAOM_1844, BAOM_2181, BAOM_2189, BAOM_2856.
Acetoacetyl-CoA + Acetyl-CoA => (S)-3-Hydroxy-3-methylglutaryl-CoA. (S)-3-Hydroxy-3-methylglutaryl-CoA + CoA <=> Acetyl-CoA + H2O + Acetoacetyl-CoA (R01978, EC 2.3.3.10). Catalysed by hydroxymethylglutaryl-CoA synthase: BAOM_2188.
1-Hydroxy-2-methyl-2-butenyl 4-diphosphate => Dimethylallyl diphosphate. Dimethylallyl diphosphate + 2 Oxidized ferredoxin + H2O <=> 1-Hydroxy-2-methyl-2-butenyl 4-diphosphate + 2 Reduced ferredoxin + 2 H+ (R08210, EC 1.17.7.4). Catalysed by 4-hydroxy-3-methylbut-2-en-1-yl diphosphate reductase: BAOM_3806.
trans,trans-Farnesyl diphosphate => di-trans,poly-cis-Undecaprenyl diphosphate. trans,trans-Farnesyl diphosphate + 8 Isopentenyl diphosphate <=> di-trans,poly-cis-Undecaprenyl diphosphate + 8 Diphosphate (R06447, EC 2.5.1.31). Catalysed by undecaprenyl diphosphate synthase: uppS (BAOM_1694).
trans,trans-Farnesyl diphosphate => all-trans-Heptaprenyl diphosphate. trans,trans-Farnesyl diphosphate + 4 Isopentenyl diphosphate <=> all-trans-Heptaprenyl diphosphate + 4 Diphosphate (R09247, EC 2.5.1.30). Catalysed by heptaprenyl diphosphate synthase component 1: hepST (BAOM_3533); heptaprenyl diphosphate synthase component 2: hepST (BAOM_3531).

Compounds on the reference map, across all species
Pyruvate; Acetyl-CoA; D-Glyceraldehyde 3-phosphate; Isopentenyl diphosphate; Dimethylallyl diphosphate; Acetoacetyl-CoA; Geranyl diphosphate; Geranylgeranyl diphosphate; (S)-3-Hydroxy-3-methylglutaryl-CoA; (R)-Mevalonate; trans,trans-Farnesyl diphosphate; (R)-5-Phosphomevalonate; (2E,6E)-Farnesol; (R)-5-Diphosphomevalonate; all-trans-Hexaprenyl diphosphate; cis-1,4-Polyisoprene; 2-trans,6-trans-Farnesal; all-trans-Nonaprenyl diphosphate; all-trans-Octaprenyl diphosphate; all-trans-Heptaprenyl diphosphate; Protein C-terminal S-farnesyl-L-cysteine; di-trans,poly-cis-Undecaprenyl diphosphate; Protein C-terminal S-farnesyl-L-cysteine methyl ester; Phytyl diphosphate; ditrans,polycis-Polyprenyl diphosphate; Polyprenol; 2-C-Methyl-D-erythritol 4-phosphate; 4-(Cytidine 5'-diphospho)-2-C-methyl-D-erythritol; 2-Phospho-4-(cytidine 5'-diphospho)-2-C-methyl-D-erythritol; 1-Deoxy-D-xylulose 5-phosphate; 2-C-Methyl-D-erythritol 2,4-cyclodiphosphate; 1-Hydroxy-2-methyl-2-butenyl 4-diphosphate; Isoprene; 2-cis,6-trans-Farnesyl diphosphate; all-trans-Decaprenyl diphosphate; trans,octacis-Decaprenyl diphosphate; Farnesylcysteine; 2-cis,6-cis-Farnesyl diphosphate; tritrans,heptacis-Undecaprenyl diphosphate; trans,polycis-Polyprenyl diphosphate; S-Farnesyl protein; trans,trans-Farnesyl phosphate; Isopentenyl phosphate; (R)-Mevalonate 3-phosphate; (R)-Mevalonate 3,5-bisphosphate; trans-Anhydromevalonate 5-phosphate

Modules complete in this genome
C10-C20 isoprenoid biosynthesis, bacteria (M00364)
C5 isoprenoid biosynthesis, non-mevalonate pathway (M00096)

Related pathways
Glycolysis / Gluconeogenesis; Steroid biosynthesis; Ubiquinone and other terpenoid-quinone biosynthesis; Cysteine and methionine metabolism; Sesquiterpenoid and triterpenoid biosynthesis
